Gut microbiome atlas model msp_0269: Primary bile acid biosynthesis
Organism: unclassified Clostridiales 5 (metagenomic species pangenome msp_0269)
4 reactions.
The model file names no subsystems; reactions are grouped by the subsystem or pathway that their identifiers have in BiGG, VMH, KEGG or MetaCyc, so a group may be only a fragment of its pathway.

reaction | equation | compartment | EC | gene rule | PMID
rxn02015: Taurocholate amidohydrolase | H2O + Taurocholate ⇌ Taurine + Cholate | cytosol | 3.5.1.24 | - | -
rxn02796: chenodeoxycholoyltaurine amidohydrolase | H2O + Taurochenodeoxycholate ⇌ Taurine + Chenodiol | cytosol | 3.5.1.24, 3.5.1.74 | - | -
rxn02795: Glycochenodeoxycholate amidohydrolase | H2O + Glycochenodeoxycholate ⇌ Glycine + Chenodiol | cytosol | 3.5.1.24 | - | -
rxn04068: Glycocholate amidohydrolase | H2O + Glycocholate ⇌ Glycine + Cholate | cytosol | 3.5.1.24 | - | -